Pathway: Streptomycin biosynthesis - Methanocaldococcus jannaschii
KEGG pathway mja00521
Organism: Methanocaldococcus jannaschii (Prokaryotes > Archaea > Methanobacteriota > Methanocaldococcus)
The steps and any description are KEGG's general ones. This genome's genes are matched to them by orthology.
Class: Metabolism > Biosynthesis of other secondary metabolites

Streptomycin is an aminocyclitol-aminoglycoside antibiotic produced by Streptomyces griseus. Streptomycin consists of aminocyclitol (streptidine), 6-deoxyhexose (streptose), and N-methyl-L-glucosamine moieties, which are formed by independent biosynthetic pathways. All of the moieties are derived from D-glucose. The streptidine moiety is synthesized via myo-inositol, which is then oxidized at C-1 and transaminated to give scyllo-inosamine. After phosphorylation, the compound is transamidinated by arginine. The same procedure is repeated at the C-3 position. The streptose moiety is made from D-glucose via a dTDP-glucose pathway. The exact biosynthetic route for the N-methyl-L-glucosamine moiety is unknown, though the biosynthetic gene cluster have been proposed.

## Reactions
- D-Glucose 1-phosphate => dTDP-glucose. dTTP + D-Glucose 1-phosphate <=> Diphosphate + dTDP-glucose (R02328, EC 2.7.7.24). Catalysed by UDP-N-acetylglucosamine diphosphorylase / glucose-1-phosphate thymidylyltransferase / UDP-N-acetylgalactosamine diphosphorylase / glucosamine-1-phosphate N-acetyltransferase / galactosamine-1-phosphate N-acetyltransferase: MJ_1101.
- 1D-myo-Inositol 3-phosphate => myo-Inositol. 1D-myo-Inositol 3-phosphate + H2O <=> myo-Inositol + Orthophosphate (R01187, EC 3.1.3.25). Catalysed by myo-inositol-1(or 4)-monophosphatase: MJ_0109.

## Compounds on the reference map, across all species
D-Glucose; D-Glucose 6-phosphate; D-Glucose 1-phosphate; myo-Inositol; Streptomycin; dTDP-4-dehydro-beta-L-rhamnose; 2,4,6/3,5-Pentahydroxycyclohexanone; dTDP-glucose; Streptidine 6-phosphate; Streptomycin 6-phosphate; 1-Amino-1-deoxy-scyllo-inositol; Dihydrostreptomycin 6-phosphate; 1-Amino-1-deoxy-scyllo-inositol 4-phosphate; 1-Guanidino-1-deoxy-scyllo-inositol 4-phosphate; 1D-1-Guanidino-3-amino-1,3-dideoxy-scyllo-inositol; dTDP-L-rhamnose; dTDP-L-dihydrostreptose; 1D-myo-Inositol 3-phosphate; 1-Guanidino-1-deoxy-scyllo-inositol; 1D-1-Guanidino-1-deoxy-3-dehydro-scyllo-inositol; O-(1->4)-alpha-L-Dihydrostreptosyl-streptidine 6-phosphate; NDP-N-methyl-L-glucosamine; N1-Amidinostreptamine 6-phosphate; dTDP-4-oxo-6-deoxy-D-glucose

## Drugs
- Streptomycin (INN)
